# Carmil1
Organism: Mus musculus (translated from human by orthology)
Evidence: text mining, prediction, high-throughput screens or automatic expansion of pathway diagrams; not curated as such by hand
Identifier: Q6EDY6
Protein name: F-actin-uncapping protein LRRC16A

Text-mined or predicted regulation:
1. Ar (Androgen receptor) regulates transcription of Carmil1 [HTRIdb, ReMap, DoRothEA confidence D; PMID 20610535]
2. Transcription factors without a cited paper, each regulates transcription of Carmil1: Ascl1, Foxp1, Gata1, Gata2, Hnf1b, Hoxb13, Mafb, Maff, Mafk, Onecut1, Prox1, Smad1 [ReMap, DoRothEA confidence D]; Cebpa, Ctcf, E2f1, E2f4, Egr1, Esr1, Fos, Foxa1, Spi1, Stat1, Tfap2c, Tp53 [PAZAR, DoRothEA confidence D]; Gata3 [JASPAR, PAZAR, DoRothEA confidence C]; Pdx1 [JASPAR, ReMap, DoRothEA confidence C]; Tal1 [PAZAR, ReMap, DoRothEA confidence B]; Tp73 [HOCOMOCO, JASPAR, ReMap, DoRothEA confidence C]